# Pantothenate and CoA biosynthesis - Trichothermofontia sichuanensis
KEGG pathway tsz00770
Organism: Trichothermofontia sichuanensis (Prokaryotes > Bacteria > Cyanobacteriota > Trichothermofontia)
The steps and any description are KEGG's general ones. This genome's genes are matched to them by orthology.
Class: Metabolism > Metabolism of cofactors and vitamins

## Coenzyme A biosynthesis, pantothenate => CoA (module M00120, complete in this genome)
Step 1: Pantothenate => D-4'-Phosphopantothenate. ATP + Pantothenate <=> ADP + D-4'-Phosphopantothenate (R03018, EC 2.7.1.33). Catalysed by type III pantothenate kinase: OOK60_03545.
Step 2: D-4'-Phosphopantothenate => (R)-4'-Phosphopantothenoyl-L-cysteine. CTP + D-4'-Phosphopantothenate + L-Cysteine <=> CMP + Diphosphate + (R)-4'-Phosphopantothenoyl-L-cysteine (R04231, EC 6.3.2.5). Catalysed by phosphopantothenoylcysteine decarboxylase / phosphopantothenate---cysteine ligase: coaBC (OOK60_01835).
Step 3: (R)-4'-Phosphopantothenoyl-L-cysteine => Pantetheine 4'-phosphate. (R)-4'-Phosphopantothenoyl-L-cysteine <=> Pantetheine 4'-phosphate + CO2 (R03269, EC 4.1.1.36). Catalysed by phosphopantothenoylcysteine decarboxylase / phosphopantothenate---cysteine ligase: coaBC.
Step 4: Pantetheine 4'-phosphate <=> Dephospho-CoA. ATP + Pantetheine 4'-phosphate <=> Diphosphate + Dephospho-CoA (R03035, EC 2.7.7.3). Catalysed by pantetheine-phosphate adenylyltransferase: coaD (OOK60_18055).
Step 5: Dephospho-CoA => CoA. ATP + Dephospho-CoA <=> ADP + CoA (R00130, EC 2.7.1.24). Catalysed by dephospho-CoA kinase: coaE (OOK60_13080).

## Further reactions
* 3-Methyl-2-oxobutanoic acid => 2-Dehydropantoate. 5,10-Methylenetetrahydrofolate + 3-Methyl-2-oxobutanoic acid + H2O <=> Tetrahydrofolate + 2-Dehydropantoate (R01226, EC 2.1.2.11). Catalysed by 3-methyl-2-oxobutanoate hydroxymethyltransferase: panB (OOK60_05815).
* (R)-Pantoate + beta-Alanine => Pantothenate. ATP + (R)-Pantoate + beta-Alanine <=> AMP + Diphosphate + Pantothenate (R02473, EC 6.3.2.1). Catalysed by pantoate ligase / CMP/dCMP kinase: OOK60_17795.
* 3-Aminopropanal => beta-Alanine. 3-Aminopropanal + NAD+ + H2O <=> beta-Alanine + NADH + H+ (R00904, EC 1.2.1.3). Catalysed by aldehyde dehydrogenase (NAD+): OOK60_11055.
* CoA + Apo-[acyl-carrier protein] => Acyl-carrier protein + Adenosine 3',5'-bisphosphate. CoA + Apo-[acyl-carrier protein] <=> Adenosine 3',5'-bisphosphate + Acyl-carrier protein (R01625, EC 2.7.8.7, 2.7.8.-). Catalysed by holo-[acyl-carrier protein] synthase: acpS (OOK60_10700); 4'-phosphopantetheinyl transferase: OOK60_02160.
* Pyruvate => (S)-2-Acetolactate. (S)-2-Acetolactate + CO2 <=> 2 Pyruvate (R00226, EC 2.2.1.6). Catalysed by acetolactate synthase I/II/III large subunit: OOK60_00940, ilvB (OOK60_15670); acetolactate synthase I/III small subunit: ilvN (OOK60_10765).
* (S)-2-Acetolactate => (R)-2,3-Dihydroxy-3-methylbutanoate. (R)-2,3-Dihydroxy-3-methylbutanoate + NADP+ <=> (S)-2-Acetolactate + NADPH + H+ (R04439, EC 1.1.1.86). Catalysed by ketol-acid reductoisomerase: ilvC (OOK60_13420).
* (R)-2,3-Dihydroxy-3-methylbutanoate => 3-Methyl-2-oxobutanoic acid. (R)-2,3-Dihydroxy-3-methylbutanoate <=> 3-Methyl-2-oxobutanoic acid + H2O (R04441, EC 4.2.1.9). Catalysed by dihydroxy-acid dehydratase: ilvD (OOK60_09860).
* 3-Ureidopropionate => beta-Alanine. 3-Ureidopropionate + H2O <=> beta-Alanine + CO2 + Ammonia (R00905, EC 3.5.1.6). Catalysed by beta-ureidopropionase / N-carbamoyl-L-amino-acid hydrolase: OOK60_03765.
* Pantetheine => Pantetheine 4'-phosphate. ATP + Pantetheine <=> ADP + Pantetheine 4'-phosphate (R02971, EC 2.7.1.33). Catalysed by type III pantothenate kinase: OOK60_03545.
* N-((R)-Pantothenoyl)-L-cysteine => (R)-4'-Phosphopantothenoyl-L-cysteine. ATP + N-((R)-Pantothenoyl)-L-cysteine <=> ADP + (R)-4'-Phosphopantothenoyl-L-cysteine (R04391, EC 2.7.1.33). Catalysed by type III pantothenate kinase: OOK60_03545.

## Modules complete in this genome
* Coenzyme A biosynthesis, pantothenate => CoA (M00120)
